# Protein homeostasis > ubiquitin-proteasome system > ubiquitin-fold protein conjugation > Cullin-based ubiquitylation complexes > CUL4-DDB1 E3 ubiquitin ligase complexes > COP10-DET1 module

Organism: Citrus clementina
Source: MapMan bin assignment (PLAZA 5.0)

Protein homeostasis > ubiquitin-proteasome system > ubiquitin-fold protein conjugation > Cullin-based ubiquitylation complexes > CUL4-DDB1 E3 ubiquitin ligase complexes > COP10-DET1 module > E2 conjugating enzyme variant component COP10 (1):
LOC18051179

Protein homeostasis > ubiquitin-proteasome system > ubiquitin-fold protein conjugation > Cullin-based ubiquitylation complexes > CUL4-DDB1 E3 ubiquitin ligase complexes > COP10-DET1 module > regulator component DET1 (1):
LOC18050603

Identifier: 19.2.2.8.3.3
Parent bin: Protein homeostasis > ubiquitin-proteasome system > ubiquitin-fold protein conjugation > Cullin-based ubiquitylation complexes > CUL4-DDB1 E3 ubiquitin ligase complexes
Child terms with annotated genes: Protein homeostasis > ubiquitin-proteasome system > ubiquitin-fold protein conjugation > Cullin-based ubiquitylation complexes > CUL4-DDB1 E3 ubiquitin ligase complexes > COP10-DET1 module > E2 conjugating enzyme variant component COP10 (1); Protein homeostasis > ubiquitin-proteasome system > ubiquitin-fold protein conjugation > Cullin-based ubiquitylation complexes > CUL4-DDB1 E3 ubiquitin ligase complexes > COP10-DET1 module > regulator component DET1 (1)
